MapMan bin: Cell cycle organisation > cell cycle control > cyclin-dependent regulation > cyclin activities > cyclin (CYCL)
Species: Carica papaya
Database: MapMan bin assignment (PLAZA 5.0)
Identifier: 13.1.1.1.8
Parent bin: Cell cycle organisation > cell cycle control > cyclin-dependent regulation > cyclin activities

Genes assigned to this bin (1):
- Cpa.g.sc81.66
